N(7)-methylguanine-tRNA biosynthesis in Larkinella knui

Class: tRNA modification. Proteins placed by automatic annotation (unreviewed entries).

Member: tRNA (guanine(46)-N(7))-methyltransferase (EC 2.1.1.33). Genes: trmB (EHT87_06245, A0A3P1CX51)
  guanosine(46) in tRNA + S-adenosyl-L-methionine = N(7)-methylguanosine(46) in tRNA + S-adenosyl-L-homocysteine [RHEA:42708]
